MapMan bin: Protein translocation > mitochondrion > inner mitochondrion membrane TIM22 insertion system > component Tim9
Species: Capsicum annuum
Database: MapMan bin assignment (PLAZA 5.0)
Identifier: 23.2.4.3
Parent bin: Protein translocation > mitochondrion > inner mitochondrion membrane TIM22 insertion system

Genes assigned to this bin (2):
- CAN.G326.7
- CAN.G1195.10
